One subsystem of EMBL GEMs Spiroplasma turonicum Tab4c, a genome-scale metabolic model of Spiroplasma turonicum Tab4c: 3 reactions and 4 genes.
The model file names no subsystems; reactions are grouped by the subsystem or pathway that their identifiers have in BiGG, VMH, KEGG or MetaCyc, so a group may be only a fragment of its pathway.

1. Calcium transport via ABC system, EC 3.6.3.8
   ATP [cytosol] + H2O [cytosol] + Calcium [extracellular space] → ADP [cytosol] + Calcium [cytosol] + H+ [cytosol] + Phosphate [cytosol]
   Genes: WP_075048277.1

2. Cytochrome oxidase bo3 (ubiquinol-8: 4 protons) (periplasm)
   4 H+ [cytosol] + 0.5 O2 [cytosol] + Ubiquinol-8 [cytosol] → H2O [cytosol] + Ubiquinone-8 [cytosol] + 4 H+ [periplasm]

3. Thioredoxin reductase (NADPH), EC 1.8.1.9
   H+ + Nicotinamide adenine dinucleotide phosphate - reduced + Oxidized thioredoxin → Nicotinamide adenine dinucleotide phosphate + Reduced thioredoxin  (cytosol)
   Genes: WP_075047926.1 or WP_075047975.1 or WP_082236207.1

Subsystem: Oxidative Phosphorylation